Cell wall organisation > hemicellulose > xyloglucan > modification and degradation > 1,6-alpha-xylosidase
Carica papaya, MapMan bin assignment (PLAZA 5.0)

Identifier: 21.2.1.2.5
Parent bin: Cell wall organisation > hemicellulose > xyloglucan > modification and degradation

Genes assigned to this bin (1):
- Cpa.g.sc1.180
